Carotenoid biosynthesis in Natronococcus occultus SP4
Subsystem of KBase model GCF_000328685.1, a genome-scale metabolic model of Natronococcus occultus SP4. It holds 3 reactions and 1 gene.
The model file names no subsystems; reactions are grouped by the subsystem or pathway that their identifiers have in BiGG, VMH, KEGG or MetaCyc, so a group may be only a fragment of its pathway.

1. Geranylgeranyl-diphosphate:geranylgeranyl-diphosphate geranylgeranyltransferase, EC 2.5.1.32, 2.5.1.99
   2 Geranylgeranyl diphosphate → PPi + H+ + Prephytoene diphosphate  (cytosol)
   Genes: NATOC_RS09205

2. prephytoene diphosphate:geranylgeranyl-diphosphate geranylgeranyltransferase, EC 2.5.1.32
   Prephytoene diphosphate → PPi + H+ + 15-cis-Phytoene  (cytosol)
   Genes: NATOC_RS09205

3. prephytoene diphosphate:geranylgeranyl-diphosphate geranylgeranyltransferase, EC 2.5.1.32
   Prephytoene diphosphate → PPi + H+ + Phytoene  (cytosol)
   Genes: NATOC_RS09205